Glycerol degradation via glycerol kinase pathway in Pimelobacter simplex

Class: Polyol metabolism. Proteins placed by automatic annotation (unreviewed entries).

Sub-pathway: sn-glycerol 3-phosphate from glycerol
Step 1 of 1: glycerol kinase (EC 2.7.1.30). Genes: glpK (KR76_13840, A0A0A1DJR1)
  glycerol + ATP = sn-glycerol 3-phosphate + ADP + H(+) [RHEA:21644]
